Ectoine biosynthesis in Halopseudomonas oceani

Class: Amine and polyamine biosynthesis. Proteins placed by automatic annotation (unreviewed entries).

Sub-pathway: L-ectoine from L-aspartate 4-semialdehyde
Step 1 of 3: diaminobutyrate--2-oxoglutarate transaminase (EC 2.6.1.76). Genes: ectB (C1949_07795, A0A2P4EWH8)
  L-2,4-diaminobutanoate + 2-oxoglutarate = L-aspartate 4-semialdehyde + L-glutamate [RHEA:11160]
Step 2 of 3: diaminobutyrate acetyltransferase (EC 2.3.1.178). Genes: ectA (C1949_07790, A0A2P4EWG2)
  L-2,4-diaminobutanoate + acetyl-CoA = (2S)-4-acetamido-2-aminobutanoate + CoA + H(+) [RHEA:16901]
Step 3 of 3: ectoine synthase (EC 4.2.1.108). Genes: ectC (C1949_07800, A0A2P4EWK3)
  (2S)-4-acetamido-2-aminobutanoate = L-ectoine + H2O [RHEA:17281]
